NAD(+) biosynthesis in Parahaliea aestuarii

Class: Cofactor biosynthesis. Proteins placed by automatic annotation (unreviewed entries).

Sub-pathway: iminoaspartate from L-aspartate (oxidase route)
Step 1 of 1: L-aspartate oxidase (EC 1.4.3.16). Genes: nadB (FVW59_09690, A0A5C8ZVZ3)
  L-aspartate + O2 = iminosuccinate + H2O2 [RHEA:25876]

Sub-pathway: quinolinate from iminoaspartate
Step 1 of 1: quinolinate synthase (EC 2.5.1.72). Genes: nadA (FVW59_16025, A0A5C8ZQM8)
  iminosuccinate + dihydroxyacetone phosphate = quinolinate + phosphate + 2 H2O + H(+) [RHEA:25888]

Sub-pathway: nicotinate D-ribonucleotide from quinolinate
Step 1 of 1: nicotinate-nucleotide diphosphorylase (carboxylating) (EC 2.4.2.19). Genes: FVW59_03445 (A0A5C9A4D1)
  nicotinate beta-D-ribonucleotide + CO2 + diphosphate = quinolinate + 5-phospho-alpha-D-ribose 1-diphosphate + 2 H(+) [RHEA:12733]

Sub-pathway: deamido-NAD(+) from nicotinate D-ribonucleotide
Step 1 of 1: nicotinate-nucleotide adenylyltransferase (EC 2.7.7.18). Genes: nadD (FVW59_01565, A0A5C9A3I7)
  nicotinate beta-D-ribonucleotide + ATP + H(+) = deamido-NAD(+) + diphosphate [RHEA:22860]

Sub-pathway: NAD(+) from deamido-NAD(+) (L-Gln route)
Step 1 of 1: NAD(+) synthase (glutamine-hydrolyzing) (EC 6.3.5.1). Genes: nadE (FVW59_15595, A0A5C8ZNE4)
  deamido-NAD(+) + L-glutamine + ATP + H2O = L-glutamate + AMP + diphosphate + NAD(+) + H(+) [RHEA:24384]
